A KEGG organism pathway
Organism: Kribbella qitaiheensis (Prokaryotes > Bacteria > Actinomycetota > Kribbella)
Projected from a reference pathway through KEGG orthologs, so not all of it need apply to this organism.

Reaction sequence 1
(1) L-Glutamyl-tRNA(Glu) => (S)-4-Amino-5-oxopentanoate. L-Glutamyl-tRNA(Glu) + NADPH + H+ <=> (S)-4-Amino-5-oxopentanoate + tRNA(Glu) + NADP+ (R04109, EC 1.2.1.70). Catalysed by glutamyl-tRNA reductase: F1D05_16600.
(2) (S)-4-Amino-5-oxopentanoate => 5-Aminolevulinate. 5-Aminolevulinate <=> (S)-4-Amino-5-oxopentanoate (R02272, EC 5.4.3.8). Catalysed by glutamate-1-semialdehyde 2,1-aminomutase: hemL (F1D05_16385).
(3) 5-Aminolevulinate => Porphobilinogen. 2 5-Aminolevulinate <=> Porphobilinogen + 2 H2O (R00036, EC 4.2.1.24). Catalysed by porphobilinogen synthase: hemB (F1D05_16585).
(4) Porphobilinogen => Hydroxymethylbilane. 4 Porphobilinogen + H2O <=> Hydroxymethylbilane + 4 Ammonia (R00084, EC 2.5.1.61). Catalysed by hydroxymethylbilane synthase: hemC (F1D05_16595).
(5) Hydroxymethylbilane => Uroporphyrinogen III. Hydroxymethylbilane <=> Uroporphyrinogen III + H2O (R03165, EC 4.2.1.75). Catalysed by uroporphyrinogen-III synthase: F1D05_26980; uroporphyrinogen III methyltransferase / synthase: F1D05_16590.
(6) Uroporphyrinogen III => Coproporphyrinogen III. Uroporphyrinogen III <=> Coproporphyrinogen III + 4 CO2 (R03197, EC 4.1.1.37). Catalysed by uroporphyrinogen decarboxylase: hemE (F1D05_36980).
(7) Coproporphyrinogen III => Coproporphyrin III. Coproporphyrinogen III + 3 Oxygen <=> Coproporphyrin III + 3 Hydrogen peroxide (R04178, EC 1.3.3.15). Catalysed by protoporphyrinogen/coproporphyrinogen III oxidase: hemG (F1D05_36990).
(8) Coproporphyrin III => Fe-coproporphyrin III. Fe-coproporphyrin III + 2 H+ <=> Coproporphyrin III + Fe2+ (R11329, EC 4.99.1.9). Catalysed by protoporphyrin/coproporphyrin ferrochelatase: F1D05_36690.
(9) Fe-coproporphyrin III => Heme. Fe-coproporphyrin III + 2 Hydrogen peroxide <=> Heme + 2 CO2 + 4 H2O (R11522, EC 1.3.98.5). Catalysed by hydrogen peroxide-dependent heme synthase: F1D05_36995.

Reaction sequence 2
(1) L-Glutamyl-tRNA(Glu) => (S)-4-Amino-5-oxopentanoate. Reaction R04109 (F1D05_16600), as in step 1 of reaction sequence 1.
(2) (S)-4-Amino-5-oxopentanoate => 5-Aminolevulinate. Reaction R02272 (hemL), as in step 2 of reaction sequence 1.
(3) 5-Aminolevulinate => Porphobilinogen. Reaction R00036 (hemB), as in step 3 of reaction sequence 1.
(4) Porphobilinogen => Hydroxymethylbilane. Reaction R00084 (hemC), as in step 4 of reaction sequence 1.
(5) Hydroxymethylbilane => Uroporphyrinogen III. Reaction R03165 (F1D05_26980, F1D05_16590), as in step 5 of reaction sequence 1.
(6) Uroporphyrinogen III => Precorrin 2. 2 S-Adenosyl-L-methionine + Uroporphyrinogen III <=> 2 S-Adenosyl-L-homocysteine + Precorrin 2 (R03194, EC 2.1.1.107). Catalysed by uroporphyrin-III C-methyltransferase / precorrin-2 dehydrogenase / sirohydrochlorin ferrochelatase: cobA (F1D05_03540); uroporphyrinogen III methyltransferase / synthase: F1D05_16590.
(7) Precorrin 2 => Sirohydrochlorin. Precorrin 2 + NAD+ <=> Sirohydrochlorin + NADH + H+ (R03947, EC 1.3.1.76). Catalysed by uroporphyrin-III C-methyltransferase / precorrin-2 dehydrogenase / sirohydrochlorin ferrochelatase: cobA.
(8) Sirohydrochlorin => Siroheme. Siroheme + 2 H+ <=> Fe2+ + Sirohydrochlorin (R02864, EC 4.99.1.4). Catalysed by uroporphyrin-III C-methyltransferase / precorrin-2 dehydrogenase / sirohydrochlorin ferrochelatase: cobA.

Reaction sequence 3 (genes listed for only part of it)
(1) L-Glutamate => L-Glutamyl-tRNA(Glu). tRNA(Glu) + L-Glutamate + ATP <=> L-Glutamyl-tRNA(Glu) + Diphosphate + AMP (R05578, EC 6.1.1.17). Catalysed by glutamyl-tRNA synthetase: F1D05_06630.
(2) L-Glutamyl-tRNA(Glu) => (S)-4-Amino-5-oxopentanoate. Reaction R04109 (F1D05_16600), as in step 1 of reaction sequence 1.
(3) (S)-4-Amino-5-oxopentanoate => 5-Aminolevulinate. Reaction R02272 (hemL), as in step 2 of reaction sequence 1.
(4) 5-Aminolevulinate => Porphobilinogen. Reaction R00036 (hemB), as in step 3 of reaction sequence 1.
(5) Porphobilinogen => Hydroxymethylbilane. Reaction R00084 (hemC), as in step 4 of reaction sequence 1.
(6) Hydroxymethylbilane => Uroporphyrinogen III. Reaction R03165 (F1D05_26980, F1D05_16590), as in step 5 of reaction sequence 1.
(7) Uroporphyrinogen III => Coproporphyrinogen III. Reaction R03197 (hemE), as in step 6 of reaction sequence 1.
(8) Coproporphyrinogen III => Protoporphyrinogen IX. Reaction R03220 or R06895. No gene is listed for this step.
(9) Protoporphyrinogen IX => Protoporphyrin. Protoporphyrinogen IX + 3 Oxygen <=> Protoporphyrin + 3 Hydrogen peroxide (R03222, EC 1.3.3.4). Catalysed by protoporphyrinogen/coproporphyrinogen III oxidase: hemG. Alternatively: Protoporphyrinogen IX + 3 Quinone <=> Protoporphyrin + 3 Hydroquinone (R09489, EC 1.3.5.3). Catalysed by menaquinone-dependent protoporphyrinogen oxidase: F1D05_02505.
(10) Protoporphyrin => Heme. Protoporphyrin + Fe2+ <=> Heme + 2 H+ (R00310, EC 4.98.1.1). Catalysed by protoporphyrin/coproporphyrin ferrochelatase: F1D05_36690.

Reaction sequence 4 (genes listed for only part of it)
(1) Cob(II)yrinate a,c diamide => Adenosyl cobyrinate a,c diamide. 2 ATP + 2 Cob(II)yrinate a,c diamide + [Reduced NADPH---hemoprotein reductase] <=> 2 Triphosphate + 2 Adenosyl cobyrinate a,c diamide + [Oxidized NADPH---hemoprotein reductase] (R12184, EC 2.5.1.17). Catalysed by cob(I)alamin adenosyltransferase: F1D05_07535; cob(I)alamin adenosyltransferase: cobO (F1D05_36145).
(2) Adenosyl cobyrinate a,c diamide => Adenosyl cobyrinate hexaamide. Adenosyl cobyrinate a,c diamide + 4 L-Glutamine + 4 ATP + 4 H2O <=> Adenosyl cobyrinate hexaamide + 4 L-Glutamate + 4 Orthophosphate + 4 ADP (R05225, EC 6.3.5.10). Catalysed by adenosylcobyric acid synthase: F1D05_37195.
(3) Adenosyl cobyrinate hexaamide => Adenosyl cobinamide. Reaction R07302. No gene is listed for this step.
(4) Adenosyl cobinamide => Adenosyl cobinamide phosphate. Adenosyl cobinamide + ATP <=> Adenosyl cobinamide phosphate + ADP (R05221, EC 2.7.1.156). Catalysed by adenosylcobinamide kinase / adenosylcobinamide-phosphate guanylyltransferase: F1D05_33940. Alternatively: Adenosyl cobinamide + GTP <=> Adenosyl cobinamide phosphate + GDP (R06558, EC 2.7.1.156). Catalysed by adenosylcobinamide kinase / adenosylcobinamide-phosphate guanylyltransferase: F1D05_33940.
(5) Adenosyl cobinamide phosphate => Adenosine-GDP-cobinamide. Adenosyl cobinamide phosphate + GTP <=> Adenosine-GDP-cobinamide + Diphosphate (R05222, EC 2.7.7.62). Catalysed by adenosylcobinamide kinase / adenosylcobinamide-phosphate guanylyltransferase: F1D05_33940.
(6) New starting compound: Dimethylbenzimidazole => N1-(5-Phospho-alpha-D-ribosyl)-5,6-dimethylbenzimidazole. Nicotinate D-ribonucleotide + Dimethylbenzimidazole <=> Nicotinate + N1-(5-Phospho-alpha-D-ribosyl)-5,6-dimethylbenzimidazole + H+ (R04148, EC 2.4.2.21). Catalysed by nicotinate-nucleotide--dimethylbenzimidazole phosphoribosyltransferase: cobT (F1D05_03535).
(7) N1-(5-Phospho-alpha-D-ribosyl)-5,6-dimethylbenzimidazole => alpha-Ribazole. N1-(5-Phospho-alpha-D-ribosyl)-5,6-dimethylbenzimidazole + H2O <=> alpha-Ribazole + Orthophosphate (R04594, EC 3.1.3.73). Catalysed by ribonuclease H / adenosylcobalamin/alpha-ribazole phosphatase: F1D05_33100.
(8) Adenosine-GDP-cobinamide + alpha-Ribazole => Cobamide coenzyme. Cobamide coenzyme + GMP <=> Adenosine-GDP-cobinamide + alpha-Ribazole (R05223, EC 2.7.8.26). Catalysed by adenosylcobinamide-GDP ribazoletransferase: F1D05_33935.

Reaction sequence 5 (genes listed for only part of it)
(1) Uroporphyrinogen III => Precorrin 2. Reaction R03194 (cobA, F1D05_16590), as in step 6 of reaction sequence 2.
(2) Precorrin 2 => Precorrin 3A. Reaction R03948. No gene is listed for this step.
(3) Precorrin 3A => Precorrin 3B. Precorrin 3A + Oxygen + NADH + H+ <=> Precorrin 3B + NAD+ + H2O (R05217, EC 1.14.13.83). Catalysed by precorrin-3B synthase: cobG (F1D05_07860).
(4) Precorrin 3B => Precorrin 4. Reaction R05180. No gene is listed for this step.
(5) Precorrin 4 => Precorrin 5. Reaction R05181. No gene is listed for this step.
(6) Precorrin 5 => Precorrin 6X. Precorrin 6X + Acetate + S-Adenosyl-L-homocysteine <=> Precorrin 5 + S-Adenosyl-L-methionine + H2O (R05219, EC 2.1.1.152). Catalysed by precorrin-6A synthase: F1D05_07820.
(7) Precorrin 6X => Precorrin 6Y. Precorrin 6Y + NADP+ <=> Precorrin 6X + NADPH + H+ (R05150, EC 1.3.1.54). Catalysed by precorrin-6A/cobalt-precorrin-6A reductase: F1D05_08575.
(8) Precorrin 6Y => Precorrin 8X. 2 S-Adenosyl-L-methionine + Precorrin 6Y <=> 2 S-Adenosyl-L-homocysteine + Precorrin 8X + CO2 (R05149, EC 2.1.1.132). Catalysed by precorrin-6B C5,15-methyltransferase / cobalt-precorrin-6B C5,C15-methyltransferase: cbiE (F1D05_08585).
(9) Precorrin 8X <=> Hydrogenobyrinate (R05177, EC 5.4.99.61). Catalysed by precorrin-8X/cobalt-precorrin-8 methylmutase: F1D05_07865.
(10) Hydrogenobyrinate => Hydrogenobyrinate a,c diamide. Hydrogenobyrinate + 2 L-Glutamine + 2 ATP + 2 H2O <=> Hydrogenobyrinate a,c diamide + 2 Orthophosphate + 2 L-Glutamate + 2 ADP (R05224, EC 6.3.5.9). Catalysed by cobyrinic acid a,c-diamide synthase: F1D05_36150.
(11) Hydrogenobyrinate a,c diamide => Cob(II)yrinate a,c diamide. Hydrogenobyrinate a,c diamide + Cobalt ion + ATP + H2O <=> Cob(II)yrinate a,c diamide + Orthophosphate + ADP + H+ (R05227, EC 6.6.1.2). Catalysed by cobaltochelatase CobN: cobN (F1D05_36120).

Further reactions
Cobalt-precorrin 6 => Cobalt-dihydro-precorrin 6. Cobalt-precorrin 6 + NADH + H+ <=> Cobalt-dihydro-precorrin 6 + NAD+ (R05812, EC 1.3.1.106). Catalysed by precorrin-6A/cobalt-precorrin-6A reductase: F1D05_08575.
Cobalt-dihydro-precorrin 6 => Cobalt-precorrin 7. Cobalt-dihydro-precorrin 6 + S-Adenosyl-L-methionine <=> Cobalt-precorrin 7 + S-Adenosyl-L-homocysteine + CO2 (R07774, EC 2.1.1.196). Catalysed by precorrin-6B C5,15-methyltransferase / cobalt-precorrin-6B C5,C15-methyltransferase: cbiE.
Cobalt-precorrin 7 => Cobalt-precorrin 8. Cobalt-precorrin 7 + S-Adenosyl-L-methionine <=> Cobalt-precorrin 8 + S-Adenosyl-L-homocysteine (R07775, EC 2.1.1.289). Catalysed by precorrin-6B C5,15-methyltransferase / cobalt-precorrin-6B C5,C15-methyltransferase: cbiE.
Cobalt-precorrin 8 <=> Cobyrinate (R05814, EC 5.4.99.60). Catalysed by precorrin-8X/cobalt-precorrin-8 methylmutase: F1D05_07865.
Cobyrinate => Cob(II)yrinate a,c diamide. Cobyrinate + 2 L-Glutamine + 2 ATP + 2 H2O <=> Cob(II)yrinate a,c diamide + 2 L-Glutamate + 2 ADP + 2 Orthophosphate (R05815, EC 6.3.5.11). Catalysed by cobyrinic acid a,c-diamide synthase: F1D05_36150.
Cob(I)yrinate a,c diamide => Adenosyl cobyrinate a,c diamide. Cob(I)yrinate a,c diamide + ATP <=> Adenosyl cobyrinate a,c diamide + Triphosphate (R05220, EC 2.5.1.17). Catalysed by cob(I)alamin adenosyltransferase: F1D05_07535; cob(I)alamin adenosyltransferase: cobO.
Uroporphyrinogen I => Coproporphyrinogen I. Uroporphyrinogen I <=> Coproporphyrinogen I + 4 CO2 (R04972, EC 4.1.1.37). Catalysed by uroporphyrinogen decarboxylase: hemE.
Protoporphyrin => Magnesium protoporphyrin. ATP + Protoporphyrin + Magnesium cation + H2O <=> ADP + Orthophosphate + Magnesium protoporphyrin + 2 H+ (R03877, EC 6.6.1.1). Catalysed by magnesium chelatase subunit I: F1D05_32390.
Fe2+ => Fe3+. Oxygen + 4 Fe2+ + 4 H+ <=> 4 Fe3+ + 2 H2O (R00078, EC 1.16.3.1). Catalysed by bacterioferritin B: F1D05_05185.
Biliverdin => Bilirubin. Bilirubin + Oxidised coenzyme F420-(gamma-Glu)n <=> Biliverdin + Reduced coenzyme F420-(gamma-Glu)n (R12481, EC 1.3.98.-). Catalysed by F420H(2)-dependent biliverdin reductase: F1D05_08590, F1D05_13160.
Heme => Heme O. Heme + H2O + trans,trans-Farnesyl diphosphate <=> Heme O + Diphosphate (R07411, EC 2.5.1.141). Catalysed by heme o synthase: F1D05_03370.
Heme O => Heme A. Heme O + H2O + 2 Acceptor <=> Heme A + 2 Reduced acceptor (R07412, EC 1.17.99.9). Catalysed by heme a synthase: F1D05_03395.
Cob(I)alamin => Cobamide coenzyme. ATP + Cob(I)alamin <=> Triphosphate + Cobamide coenzyme (R01492, EC 2.5.1.17). Catalysed by cob(I)alamin adenosyltransferase: F1D05_07535; cob(I)alamin adenosyltransferase: cobO.
Cobinamide => Adenosyl cobinamide. ATP + Cobinamide <=> Triphosphate + Adenosyl cobinamide (R07268, EC 2.5.1.17). Catalysed by cob(I)alamin adenosyltransferase: F1D05_07535; cob(I)alamin adenosyltransferase: cobO.

This pathway is Porphyrin metabolism - Kribbella qitaiheensis.
KEGG pathway kqi00860
Class: Metabolism > Metabolism of cofactors and vitamins

Modules complete in this genome
Siroheme biosynthesis, glutamyl-tRNA => siroheme (M00846)
Heme biosynthesis, bacteria, glutamyl-tRNA => coproporphyrin III => heme (M00926)
